A KEGG organism pathway
Organism: Halobacterium sp. DL1 (Prokaryotes > Archaea > Methanobacteriota > Halobacterium)
Projected from a reference pathway through KEGG orthologs, so not all of it need apply to this organism.

## Genes
  HALDL1_06720: peptidase [K03420]
  HALDL1_14925: peptidase [K03420]
  HALDL1_04740: proteasome subunit alpha [K03432; EC 3.4.25.1]
  HALDL1_09835: proteasome subunit alpha [K03432; EC 3.4.25.1]
  HALDL1_12165: proteasome subunit alpha [K03432; EC 3.4.25.1]
  HALDL1_08675: proteasome subunit beta [K03433; EC 3.4.25.1]
  HALDL1_09980: hypothetical protein [K03433; EC 3.4.25.1]
  HALDL1_12170: proteasome subunit beta [K03433; EC 3.4.25.1]

Name of this pathway: Proteasome - Halobacterium sp. DL1
KEGG pathway hdl03050
Class: Genetic Information Processing > Folding, sorting and degradation
